pyrimidine deoxyribonucleotides biosynthesis from CTP in Corynebacterium pseudopelargi
Subsystem of Corynebacterium-Pseudopelargi (paromita98/RECONSTRUCTION-OF-GENOME-SCALE-METABOLIC-MODEL), a genome-scale metabolic model of Corynebacterium pseudopelargi. It holds 35 reactions and 8 genes.

1. ATP phosphohydrolase (protein-secreting), EC 7.1.2.2, 3.6.3.14
   H2O + ATP → Phosphate + H+ + ADP  (cytosol)
   Genes: (NZ_CP033898_1_1429421_1428003 and NZ_CP033898_1_1432111_1430486) or NZ_CP033898_1_1505048_1508482 or NZ_CP033898_1_430464_431228

2. ATP:2'-deoxy-5-hydroxymethylcytidine-5'-diphosphate phosphotransferase, EC 2.7.4.6
   ATP + 2'-Deoxy-5-hydroxymethylcytidine-5'-diphosphate ⇌ ADP + 2'-Deoxy-5-hydroxymethylcytidine-5'-triphosphate  (cytosol)
   Genes: NZ_CP033898_1_560600_561004

3. ATP:UDP phosphotransferase, EC 2.7.4.6
   ATP + UDP ⇌ ADP + UTP  (cytosol)
   Genes: NZ_CP033898_1_560600_561004

4. UTP phosphohydrolase, EC 3.6.1.15
   H2O + UTP → Phosphate + H+ + UDP  (cytosol)

5. ATP:GDP phosphotransferase, EC 2.7.4.6
   ATP + GDP ⇌ ADP + GTP  (cytosol)
   Genes: NZ_CP033898_1_560600_561004

6. GTP phosphohydrolase (vesicle-releasing), EC 3.6.1.15
   H2O + GTP → Phosphate + H+ + GDP  (cytosol)

7. Thiamin diphosphate phosphohydrolase, EC 3.6.1.15
   H2O + TPP → Phosphate + 2 H+ + Thiamine phosphate  (cytosol)

8. ATP:dUMP phosphotransferase, EC 2.7.4.12, 2.7.4.13, 2.7.4.9
   H+ + ATP + dUMP ⇌ ADP + dUDP  (cytosol)

9. ATP:dUDP phosphotransferase, EC 2.7.4.6
   ATP + dUDP ⇌ ADP + dUTP  (cytosol)
   Genes: NZ_CP033898_1_560600_561004

10. dUTP nucleotidohydrolase, EC 3.6.1.15
   H2O + dUTP → Phosphate + H+ + dUDP  (cytosol)

11. 5,10-Methylenetetrahydrofolate:dUMP C-methyltransferase, EC 2.1.1.45
   5-10-Methylenetetrahydrofolate + dUMP → Dihydrofolate + dTMP  (cytosol)
   Genes: NZ_CP033898_1_1682349_1683149

12. ATP:dTMP phosphotransferase, EC 2.7.4.12, 2.7.4.13, 2.7.4.9
   H+ + ATP + dTMP ⇌ ADP + dTDP  (cytosol)

13. ATP:dTDP phosphotransferase, EC 2.7.4.6
   ATP + dTDP ⇌ ADP + TTP  (cytosol)
   Genes: NZ_CP033898_1_560600_561004

14. NUCLEOSIDE-TRIPHOSPHATASE-RXN, EC 3.6.1.15
   H2O + TTP → Phosphate + H+ + dTDP  (cytosol)

15. TMDSf, EC 2.1.1.45
   5-10-Methylenetetrahydrofolate + dUMP + FMNH2 ⇌ H+ + FMN + Tetrahydrofolate + dTMP  (cytosol)
   Genes: NZ_CP033898_1_1682349_1683149

16. nucleoside-triphosphatase (XTP), EC 3.6.1.15
   H2O + XTP → Phosphate + H+ + XDP  (cytosol)

17. ATP:nucleoside-diphosphate phosphotransferase, EC 2.7.4.6
   ATP + NDP ⇌ ADP + NTP  (cytosol)
   Genes: NZ_CP033898_1_560600_561004

18. NTP phosphohydrolase, EC 3.6.1.15
   H2O + NTP → Phosphate + H+ + NDP  (cytosol)

19. CTP phosphohydrolase, EC 3.6.1.15
   H2O + CTP → Phosphate + H+ + CDP  (cytosol)

20. ATP:CDP phosphotransferase, EC 2.7.4.6
   ATP + CDP ⇌ ADP + CTP  (cytosol)
   Genes: NZ_CP033898_1_560600_561004

21. 2'-Deoxycytidine diphosphate:oxidized-thioredoxin 2'-oxidoreductase, EC 1.17.4.1
   CDP + trdrd → H2O + dCDP + trdox  (cytosol)
   Genes: NZ_CP033898_1_481084_483228 and NZ_CP033898_1_484239_485180

22. ATP:dCDP phosphotransferase, EC 2.7.4.6
   ATP + dCDP ⇌ ADP + dCTP  (cytosol)
   Genes: NZ_CP033898_1_560600_561004

23. nucleoside triphosphate phosphohydrolase, EC 3.6.1.15
   H2O + dCTP → Phosphate + H+ + dCDP  (cytosol)

24. 2'-Deoxyribonucleoside diphosphate:oxidized-thioredoxin 2'-oxidoreductase, EC 1.17.4.1
   H2O + trdox + 2'-Deoxyribonucleoside diphosphate ⇌ trdrd + Ribonucleoside diphosphate  (cytosol)
   Genes: NZ_CP033898_1_481084_483228 and NZ_CP033898_1_484239_485180

25. 2'-Deoxyadenosine 5'-diphosphate:oxidized-thioredoxin 2'-oxidoreductase, EC 1.17.4.1
   ADP + trdrd → H2O + dADP + trdox  (cytosol)
   Genes: NZ_CP033898_1_481084_483228 and NZ_CP033898_1_484239_485180

26. ATP:dADP phosphotransferase, EC 2.7.4.6
   ATP + dADP ⇌ ADP + dATP  (cytosol)
   Genes: NZ_CP033898_1_560600_561004

27. nucleoside triphosphate phosphohydrolase, EC 3.6.1.15
   H2O + dATP → Phosphate + H+ + dADP  (cytosol)

28. 2'-Deoxyguanosine 5'-diphosphate:oxidized-thioredoxin 2'-oxidoreductase, EC 1.17.4.1
   GDP + trdrd → H2O + dGDP + trdox  (cytosol)
   Genes: NZ_CP033898_1_481084_483228 and NZ_CP033898_1_484239_485180

29. ATP:dGDP phosphotransferase, EC 2.7.4.6
   ATP + dGDP ⇌ ADP + dGTP  (cytosol)
   Genes: NZ_CP033898_1_560600_561004

30. nucleoside triphosphate phosphohydrolase, EC 3.6.1.15
   H2O + dGTP → Phosphate + H+ + dGDP  (cytosol)

31. 2'-Deoxyuridine 5'-diphosphate:oxidized-thioredoxin 2'-oxidoreductase, EC 1.17.4.1
   UDP + trdrd → H2O + dUDP + trdox  (cytosol)
   Genes: NZ_CP033898_1_481084_483228 and NZ_CP033898_1_484239_485180

32. ITP phosphohydrolase, EC 3.6.1.15
   H2O + ITP → Phosphate + H+ + IDP  (cytosol)

33. ATP:IDP phosphotransferase, EC 2.7.4.6
   ATP + IDP ⇌ ADP + ITP  (cytosol)
   Genes: NZ_CP033898_1_560600_561004

34. ATP:dIDP phosphotransferase, EC 2.7.4.6
   ATP + dIDP ⇌ ADP + dITP  (cytosol)
   Genes: NZ_CP033898_1_560600_561004

35. nucleoside-triphosphatase (dITP), EC 3.6.1.15
   H2O + dITP → Phosphate + H+ + dIDP  (cytosol)

Genes: NZ_CP033898_1_1429421_1428003, NZ_CP033898_1_1432111_1430486, NZ_CP033898_1_1505048_1508482, NZ_CP033898_1_430464_431228, NZ_CP033898_1_560600_561004, NZ_CP033898_1_1682349_1683149, NZ_CP033898_1_481084_483228, NZ_CP033898_1_484239_485180